A KEGG organism pathway
Organism: Aliarcobacter cibarius (Prokaryotes > Bacteria > Campylobacterota > Aliarcobacter)
Genes are placed on KEGG's reference pathway by orthology. The organism may not use every step.

Genes
  fliE (ACBT_0643): flagellar proximal rod protein FliE [K02408]
  fliF (ACBT_0626): flagellar inner membrane MS-ring protein FliF [K02409]
  fliG (ACBT_0627): flagellar motor switch C-ring protein FliG [K02410]
  fliH (ACBT_0628): flagellar export apparatus, cytoplasmic ATPase complex, FliH component [K02411]
  fliI (ACBT_0649): flagellar export apparatus, cytoplasmic ATPase complex, FliI component [K02412; EC 7.4.2.8]
  fliL (ACBT_1948): flagellar motor-associated protein FliL [K02415]
  fliM (ACBT_1942): flagellar motor switch C-ring protein FliM [K02416]
  fliN (ACBT_0629): flagellar motor switch C-ring protein FliN [K02417]
  fliY (ACBT_0636): flagellar motor switch C-ring protein FliY [K02417]
  fliP (ACBT_1160): flagellar export apparatus, transmembrane gate complex, FliP component [K02419]
  fliQ (ACBT_1945): flagellar export apparatus, transmembrane gate complex, FliQ component [K02420]
  fliR (ACBT_0646): flagellar export apparatus, transmembrane gate complex, FliR component [K02421]
  flhA (ACBT_0651): flagellar export apparatus, transmembrane gate complex, FlhA component [K02400]
  flhB (ACBT_0647): flagellar export apparatus, transmembrane gate complex, FlhB component [K02401]
  flgB (ACBT_0625): flagellar proximal rod protein FlgB [K02387]
  flgC (ACBT_0644): flagellar proximal rod protein FlgC [K02388]
  flgD (ACBT_0630): flagellar hook assembly protein [K02389]
  flgE (ACBT_0631): flagellar hook protein [K02390]
  flgE2 (ACBT_0632): flagellar hook protein, epsilonproteobacterial variant [K02390]
  flgG (ACBT_0624): flagellar distal rod protein FlgG [K02391]
  flgF (ACBT_0621): flagellar distal rod protein FlgF [K02392]
  flgH (ACBT_1950): flagellar outer membrane L-ring protein FlgH [K02393]
  flgI (ACBT_1943): flagellar peptidoglycan-localized P-ring protein FlgI [K02394]
  ACBT_0637: putative flagellar rod assembly protein FlgJ [K02395]
  flgK (ACBT_1951): proximal flagellar hook-filament junction protein [K02396]
  flgL (ACBT_0650): distal flagellar hook-filament junction protein [K02397]
  flaA (ACBT_0320): flagellin [K02406]
  ACBT_1274: putative flagellar protein [K02406]
  fliD (ACBT_1952): flagellar filament cap protein [K02407]
  fliS (ACBT_1953): flagellar chaperone FliS [K02422]
  motA (ACBT_1836): flagellar motor stator protein [K02556]
  motB (ACBT_1837): flagellar motor stator protein [K02557]
  ACBT_1913: OmpA domain-containing protein [K02557]
  rpoD (ACBT_1102): RNA polymerase sigma70 factor [K03086]

Name of this pathway: Flagellar assembly - Aliarcobacter cibarius
KEGG pathway acib02040
Class: Cellular Processes > Cell motility
